Aory_draft (panAsp-GEM): Sphingoglycolipid metabolism
Organism: Aspergillus oryzae
23 reactions and 17 genes.

1. Serine palmitoyltransferase (r1565), EC 2.3.1.50
   palmitoyl-CoA + L-serine => CO2 + CoA + 3-dehydrosphinganine  (cytosol)
   Genes: AO090011000545

2. 3-ketosphinganine reductase (r1567), EC 1.1.1.102
   3-dehydrosphinganine + NADPH => sphinganine + NADP(+)  (cytosol)
   Genes: AO090001000143

3. Sphinganine kinase (r1568), EC 2.7.1.91
   ATP + sphinganine => ADP + sphinganine 1-phosphate  (cytosol)
   Genes: AO090023000944

4. Sphingosine-1-phosphate lyase (r1570), EC 4.1.2.27
   sphinganine 1-phosphate => hexadecanal + ethanolamine phosphate  (cytosol)
   Genes: AO090012000135

5. Sphingosine-1-phosphate lyase (r1571), EC 4.1.2.27
   sphinganine 1-phosphate => hexadecanal + ethanolamine phosphate  (cytosol)
   Genes: AO090012000135

6. Glucose-6-phosphatase (r1582), EC 3.1.3.-
   sphinganine 1-phosphate => phosphate + sphinganine  (cytosol)
   Genes: AO090023000412

7. Sphingolipid hydroxylase (r1574)
   NADPH + oxygen + sphinganine => phytosphingosine + NADP(+)  (cytosol)
   Genes: AO090102000400

8. Sphinganine kinase (r1569), EC 2.7.1.91
   ATP + phytosphingosine => ADP + phytosphingosine 1-phosphate  (cytosol)
   Genes: AO090023000944

9. Sphingosine-1-phosphate lyase (r1572), EC 4.1.2.27
   phytosphingosine 1-phosphate => hexadecanal + ethanolamine phosphate  (cytosol)
   Genes: AO090012000135

10. Sphingosine-1-phosphate lyase (r1573), EC 4.1.2.27
   phytosphingosine 1-phosphate => hexadecanal + ethanolamine phosphate  (cytosol)
   Genes: AO090012000135

11. Ceramide synthase (r1575), EC 2.3.1.24
   acyl CoAs + phytosphingosine => dihydroceramides + CoA  (cytosol)
   Genes: AO090038000541

12. Ceramide hydroxylase (r1576)
   dihydroceramides + NADPH + oxygen => phytoceramides + NADP(+)  (cytosol)
   Genes: AO090023000783

13. MIP2C synthase (r1578), EC 2.4.1.-
   phytoceramides + 1-phosphatidyl-1D-myo-inositols => inositol phosphorylceramide  (cytosol)
   Genes: AO090038000610

14. MIPC synthase (r1579), EC 2.4.1.-
   GDP-mannose + inositol phosphorylceramide => mannose-inositol-P-ceramide  (cytosol)
   Genes: AO090001000375

15. MIP2C synthase (r1581), EC 2.4.1.-
   mannose-inositol-P-ceramide + 1-phosphatidyl-1D-myo-inositols => inositol-mannose-P-inositol-P-D-ceramide  (cytosol)
   Genes: AO090038000610

16. MIPC synthase (r1580), EC 2.4.1.-
   GDP-mannose + inositol phosphorylceramide => mannose-inositol-P-ceramide  (cytosol)
   Genes: AO090001000544

17. Fatty acid desaturase (r1577), EC 1.14.-.-
   dihydroceramides => ceramides  (cytosol)
   Genes: AO090005001171

18. ceramide glucosyltransferase (r1583), EC 2.4.1.80
   ceramides + UDP-glucose => glucosylceramide + UDP  (cytosol)
   Genes: AO090020000520

19. Serine palmitoyltransferase (r1566), EC 2.3.1.50
   palmitoyl-CoA + L-serine => CO2 + CoA + 3-dehydrosphinganine  (cytosol)
   Genes: AO090011000545

20. Sphingomyelin phosphodiesterase (r1584), EC 3.1.4.12
   H2O + ceramide phosphocholines => ceramides + choline phosphate  (cytosol)
   Genes: AO090023000785

21. Sphingomyelin phosphodiesterase (r1585), EC 3.1.4.12
   H2O + ceramide phosphocholines => ceramides + choline phosphate  (cytosol)
   Genes: AO090010000314

22. Sphingomyelin phosphodiesterase (r1586), EC 3.1.4.12
   H2O + ceramide phosphocholines => ceramides + choline phosphate  (cytosol)
   Genes: AO090012000375

23. Arylsulfatase (r1587), EC 3.1.6.1
   H2O + galactosylceramide sulfates => galactocyl ceremide + sulfate  (cytosol)
   Genes: AO090011000935